A KEGG organism pathway
Organism: Chlamydotis macqueenii (Macqueen's bustard) (Eukaryotes > Animals > Birds > other Neoaves)
Genes are placed on KEGG's reference pathway by orthology. The organism may not use every step.

Genes
  CXADR (104477140): coxsackievirus and adenovirus receptor [K06788]
  104486105: T-lymphocyte activation antigen CD80-like [K05412]
  CD86 (104484186): T-lymphocyte activation antigen CD86-like [K05413]

The pathway described above: Virion - Adenovirus - Chlamydotis macqueenii (Macqueen's bustard)
KEGG pathway cmac03267
Class: Genetic Information Processing > Information processing in viruses
